MapMan bin: Cell division > DNA replication > preinitiation > origin recognition complex > component ORC1
Species: Physcomitrium patens
Database: MapMan bin assignment (MapMan store resource 542)
Identifier: 13.1.1.1.1
Parent bin: Cell division > DNA replication > preinitiation > origin recognition complex

Genes assigned to this bin (1):
- pp3c9_1080v3.1
